Organism: Alicyclobacillus tolerans. Proteins placed by automatic annotation (unreviewed entries).

Sub-pathway: AMP from ADP
Step 1 of 1: adenylate kinase (EC 2.7.4.3). Genes: adk (SAMN05443507_12318, A0A1M6VH49)
  AMP + ATP = 2 ADP [RHEA:12973]

Sub-pathway: AMP from adenine
Step 1 of 1: adenine phosphoribosyltransferase (EC 2.4.2.7). Genes: apt (SAMN05443507_101182, A0A1M6K938)
  AMP + diphosphate = 5-phospho-alpha-D-ribose 1-diphosphate + adenine [RHEA:16609]

Pathway: AMP biosynthesis via salvage pathway (purine metabolism) in Alicyclobacillus tolerans.
